folate transformations II

Organism: Zea mays CML333
Source: MaizeGDB_E2P2_CML333 E2P2 pathway table (computationally predicted pathway/genome database)

Reaction steps:
1. L-serine + a tetrahydrofolate <=> glycine + a 5,10-methylenetetrahydrofolate + H2O (EC 2.1.2.1; GLYOHMETRANS-RXN)
   enzyme: glycine hydroxymethyltransferase, encoded by Zm00026ab030020, Zm00026ab049900, Zm00026ab056810, Zm00026ab147020, Zm00026ab162000, Zm00026ab171730, Zm00026ab172300, Zm00026ab321750, Zm00026ab348430, Zm00026ab357390, Zm00026ab369190
   follows step 3, 6
2. a 5,10-methylenetetrahydrofolate + dUMP => dTMP + a 7,8-dihydrofolate (EC 2.1.1.45; THYMIDYLATESYN-RXN)
   enzyme: thymidylate synthase, encoded by Zm00026ab112380, Zm00026ab171280, Zm00026ab181230
   follows step 4
3. a 7,8-dihydrofolate + NADPH + H+ => a tetrahydrofolate + NADP+ (EC 1.5.1.3; DIHYDROFOLATEREDUCT-RXN)
   enzyme: dihydrofolate reductase, encoded by Zm00026ab081480, Zm00026ab111300, Zm00026ab112380, Zm00026ab171280, Zm00026ab181230, Zm00026ab334490
4. glycine + a tetrahydrofolate + NAD+ => a 5,10-methylenetetrahydrofolate + ammonium + CO2 + NADH (EC 1.4.1.27; GCVMULTI-RXN)
   no enzyme is linked to this step in the database
   follows step 6
5. a 5,10-methylenetetrahydrofolate + H+ + NADH => a 5-methyltetrahydrofolate + NAD+ (EC 1.5.1.20; 1.5.1.20-RXN)
   enzyme: methylenetetrahydrofolate reductase [NAD(P)H], encoded by Zm00026ab062370, Zm00026ab214360
   follows step 1
6. L-homocysteine + a 5-methyltetrahydrofolate => L-methionine + a tetrahydrofolate (EC 2.1.1.13; HOMOCYSMETB12-RXN)
   enzyme: methionine synthase, encoded by Zm00026ab224070
7. a tetrahydrofolate + ATP + formate <=> an N10-formyltetrahydrofolate + ADP + phosphate (EC 6.3.4.3; FORMATETHFLIG-RXN)
   enzyme: formate--tetrahydrofolate ligase, encoded by Zm00026ab318330
8. a 5,10-methylenetetrahydrofolate + NADP+ <=> a 5,10-methenyltetrahydrofolate + NADPH (EC 1.5.1.5; METHYLENETHFDEHYDROG-NADP-RXN)
   enzyme: methylenetetrahydrofolate dehydrogenase (NADP(+)), encoded by Zm00026ab098220, Zm00026ab210680, Zm00026ab357650
   follows step 1, 4
9. a (6S)-5-formyltetrahydrofolate + ATP => a 5,10-methenyltetrahydrofolate + ADP + phosphate (EC 6.3.3.2; 5-FORMYL-THF-CYCLO-LIGASE-RXN)
   enzyme: 5-formyltetrahydrofolate cyclo-ligase, encoded by Zm00026ab107500, Zm00026ab202650, Zm00026ab221940, Zm00026ab381830
   follows step 10
10. a 5,10-methenyltetrahydrofolate + H2O => a (6S)-5-formyltetrahydrofolate + H+ (RXN-6321)
   no enzyme is linked to this step in the database
   follows step 8
11. a 5,10-methenyltetrahydrofolate + H2O <=> an N10-formyltetrahydrofolate + H+ (EC 3.5.4.9; METHENYLTHFCYCLOHYDRO-RXN)
   enzyme: methenyltetrahydrofolate cyclohydrolase, encoded by Zm00026ab098220, Zm00026ab210680, Zm00026ab357650
   follows step 9, 8

Genes (28): Zm00026ab030020, Zm00026ab049900, Zm00026ab056810, Zm00026ab147020, Zm00026ab162000, Zm00026ab171730, Zm00026ab172300, Zm00026ab321750, Zm00026ab348430, Zm00026ab357390, Zm00026ab369190, Zm00026ab112380, Zm00026ab171280, Zm00026ab181230, Zm00026ab081480, Zm00026ab111300, Zm00026ab334490, Zm00026ab062370, Zm00026ab214360, Zm00026ab224070, Zm00026ab318330, Zm00026ab098220, Zm00026ab210680, Zm00026ab357650, Zm00026ab107500, Zm00026ab202650, Zm00026ab221940, Zm00026ab381830

Identifier: PWY-3841
Pathway class: Folate Transformations
Evidence in the reference record: computational

Summary (from the reference record of this pathway):
General information: The formation of the formyl and methyl derivatives of tetrahydrofolate (vitamin B9) (tetrahydrofolate biosynthesis II) directly involved in or representing sidesteps of the biosynthesis of this vital cofactors [PMID 9190084] [PMID 10785666] is displayed in this pathway. Folates are involved in a wide range of key metabolic functions in plants [PMID 11960743] [PMID 12644692] mediating fluxes through C1-pathways with a high demand for methylated compounds such as secondary metabolites [PMID 11337394]. Plants prefer the polyglutamylated forms of folates (compare folate polyglutamylation, folate polyglutamylation II) since the turnover rate of those compounds is markedly increased [PMID 9190084] and meets the high demands for folates as observed in plants [PMID 11960743]. In addition the conjugated forms of folate facilitate the retention of the vitamin within the cell and its subcellular compartments [PMID 1916088]. The plant enzymes involved in this pathway, although essentially catalyzing the same steps, have been found to differ in many regards from their bacterial counterparts [PMID 9190084] [PMID 14745019] [PMID 15500462]. Special information: Folates are tripartite molecules and are made up of pterin, p-aminobenzoate (pPABA) and glutamate moieties. The one-carbon units are either attached to the N-5 of the pterin moietie, to the N-10 of the pPAPA moiety or are brigded in between those two (e.g. 5,10-methenyl or methylene-THF). The different forms of folates are jointly connected and easily convertible into each other through a tight network of reactions (folate transformations I). Most of the enzymes have been identified in plants but some of them such as the formyltetrahydrofolate deformylase, presumably involved in the mutual conversion of tetrahydrofolate and its 10-formyl derivative remain to be demonstrated. Among the many folates (6S)-5-formyl-tetrahydrofolate mono-L-glutamate is the most enigmatic compound involved in the folate biosynthesis. (6S)-5-formyl-tetrahydrofolate mono-L-glutamate is the only folate derivative that does not serve as a cofactor in the C1-metabolism, but it is the most frequent and stable form of folates found in plants [PMID 8480361]. Moreover, (6S)-5-formyl-tetrahydrofolate mono-L-glutamate is known to inhibit most of the folate dependent enzymes at physiological concentrations. The biological role of this compound is still poorly understood but it has been discussed as factor involved in the regulation of essential biosynthetic steps such as the formation of serine during photorespiration [PMID 15888445] [PMID 12207015]. The complete set of folate enzymes is only present in mitochondria. However, the recent discovery that folylpolyglutamate synthases are present in cytosol, mitochondria and plastids with each of them encoded by a different gene in Arabidopsis thaliana [PMID 11752472] points to the fact that at least parts of the pathway can be carried out independently in those compartments. Interestingly, the enzyme hydrolyzing the polyglutamylated folates (γ-glutamyl hydrolase) has been found to be an extracellular enzyme in plants [PMID 8912628]. Consequently, the transport and exact conversion of folates and their derivatives within the different cell compartments and their regulation pattern remains to be clarified before successfully attempting the endeavor to genetically engineer this pathway.
